# Naphthalene degradation - Carboxydocella thermautotrophica
KEGG pathway cthm00626
Organism: Carboxydocella thermautotrophica (Prokaryotes > Bacteria > Clostridia > Carboxydocella)
Derived from the reference map by orthology, which does not show that the pathway is active here.
Only part of this genome's gene assignments is listed here.
Class: Metabolism > Xenobiotics biodegradation and metabolism

[Reactions]
  1-Hydroxymethylnaphthalene => 1-Naphthaldehyde. 1-Hydroxymethylnaphthalene + NAD+ <=> 1-Naphthaldehyde + NADH + H+ (R06917, EC 1.1.1.1). Catalysed by alcohol dehydrogenase: CFE_2340.
  (2-Naphthyl)methanol => 2-Naphthaldehyde. (2-Naphthyl)methanol + NAD+ <=> 2-Naphthaldehyde + NADH + H+ (R06927, EC 1.1.1.1). Catalysed by alcohol dehydrogenase: CFE_2340.
